A KEGG organism pathway
Organism: Sturnira hondurensis (Eukaryotes > Animals > Mammals > Chiroptera)
Derived from the reference map by orthology, which does not show that the pathway is active here.

## Reaction sequence 1
1. L-Lysine => N6-(L-1,3-Dicarboxypropyl)-L-lysine. N6-(L-1,3-Dicarboxypropyl)-L-lysine + NADP+ + H2O <=> L-Lysine + 2-Oxoglutarate + NADPH + H+ (R00716, EC 1.5.1.8). Catalysed by alpha-aminoadipic semialdehyde synthase: AASS (118994001).
2. N6-(L-1,3-Dicarboxypropyl)-L-lysine <=> L-2-Aminoadipate 6-semialdehyde. N6-(L-1,3-Dicarboxypropyl)-L-lysine + NAD+ + H2O <=> L-Glutamate + L-2-Aminoadipate 6-semialdehyde + NADH + H+ (R02313, EC 1.5.1.9). Catalysed by alpha-aminoadipic semialdehyde synthase: AASS.
3. L-2-Aminoadipate 6-semialdehyde => L-2-Aminoadipate. L-2-Aminoadipate 6-semialdehyde + NAD+ + H2O <=> L-2-Aminoadipate + NADH + H+ (R03102, EC 1.2.1.31). Catalysed by aldehyde dehydrogenase family 7 member A1: ALDH7A1 (118974985). Alternatively: L-2-Aminoadipate 6-semialdehyde + NADP+ + H2O <=> L-2-Aminoadipate + NADPH + H+ (R03103, EC 1.2.1.31). Catalysed by aldehyde dehydrogenase family 7 member A1: ALDH7A1.
4. L-2-Aminoadipate <=> 2-Oxoadipate. L-2-Aminoadipate + 2-Oxoglutarate <=> 2-Oxoadipate + L-Glutamate (R01939, EC 2.6.1.39). Catalysed by kynurenine/2-aminoadipate aminotransferase: AADAT (118996845).
5. 2-Oxoadipate + Enzyme N6-(lipoyl)lysine => [Dihydrolipoyllysine-residue succinyltransferase] S-glutaryldihydrolipoyllysine. 2-Oxoadipate + Enzyme N6-(lipoyl)lysine <=> [Dihydrolipoyllysine-residue succinyltransferase] S-glutaryldihydrolipoyllysine + CO2 (R01940, EC 1.2.4.-). Catalysed by 2-oxoadipate dehydrogenase E1 component: DHTKD1 (119000845). Alternatively: 2-Oxoadipate + Thiamin diphosphate <=> 4-Carboxy-1-hydroxybutyryl-ThPP + CO2 (R13166, EC 1.2.4.-). Catalysed by 2-oxoadipate dehydrogenase E1 component: DHTKD1. Then: 4-Carboxy-1-hydroxybutyryl-ThPP + Enzyme N6-(lipoyl)lysine <=> [Dihydrolipoyllysine-residue succinyltransferase] S-glutaryldihydrolipoyllysine + Thiamin diphosphate (R13167, EC 1.2.4.-). Catalysed by 2-oxoadipate dehydrogenase E1 component: DHTKD1.
6. [Dihydrolipoyllysine-residue succinyltransferase] S-glutaryldihydrolipoyllysine => Glutaryl-CoA. Glutaryl-CoA + Enzyme N6-(dihydrolipoyl)lysine <=> CoA + [Dihydrolipoyllysine-residue succinyltransferase] S-glutaryldihydrolipoyllysine (R02571, EC 2.3.1.61). Catalysed by 2-oxoglutarate dehydrogenase E2 component (dihydrolipoamide succinyltransferase): DLST (118976611).
- Alternative to steps 5-6: 2-Oxoadipate => Glutaryl-CoA. 2-Oxoadipate + CoA + NAD+ <=> Glutaryl-CoA + CO2 + NADH + H+ (R01933, EC 1.2.1.-). Catalysed by dihydrolipoyl dehydrogenase: DLD (119003976); 2-oxoglutarate dehydrogenase E2 component (dihydrolipoamide succinyltransferase): DLST; 2-oxoadipate dehydrogenase E1 component: DHTKD1.
7. New starting compound: Enzyme N6-(dihydrolipoyl)lysine => Enzyme N6-(lipoyl)lysine. Enzyme N6-(dihydrolipoyl)lysine + NAD+ <=> Enzyme N6-(lipoyl)lysine + NADH + H+ (R07618, EC 1.8.1.4). Catalysed by dihydrolipoyl dehydrogenase: DLD.
8. From the product of step 6: Glutaryl-CoA => Crotonoyl-CoA. Glutaryl-CoA + Electron-transferring flavoprotein <=> Crotonoyl-CoA + Reduced electron-transferring flavoprotein + CO2 (R02488, EC 1.3.8.6). Catalysed by glutaryl-CoA dehydrogenase: GCDH (118984118).
9. Crotonoyl-CoA => (S)-3-Hydroxybutanoyl-CoA. (S)-3-Hydroxybutanoyl-CoA <=> Crotonoyl-CoA + H2O (R03026, EC 4.2.1.17). Catalysed by enoyl-CoA hydratase: ECHS1 (118990590); enoyl-CoA hydratase / 3-hydroxyacyl-CoA dehydrogenase / 3,2-trans-enoyl-CoA isomerase: EHHADH (119004236); enoyl-CoA hydratase / long-chain 3-hydroxyacyl-CoA dehydrogenase: HADHA (119001366).
10. (S)-3-Hydroxybutanoyl-CoA <=> Acetoacetyl-CoA. (S)-3-Hydroxybutanoyl-CoA + NAD+ <=> Acetoacetyl-CoA + NADH + H+ (R01975, EC 1.1.1.35). Catalysed by 3-hydroxyacyl-CoA dehydrogenase: HADH (118977123); enoyl-CoA hydratase / 3-hydroxyacyl-CoA dehydrogenase / 3,2-trans-enoyl-CoA isomerase: EHHADH.

## Further reactions
- Acetoacetyl-CoA => Acetyl-CoA. 2 Acetyl-CoA <=> CoA + Acetoacetyl-CoA (R00238, EC 2.3.1.9). Catalysed by acetyl-CoA C-acetyltransferase: ACAT1 (118988244), ACAT2 (118995312).
- N6-(L-1,3-Dicarboxypropyl)-L-lysine <=> L-2-Aminoadipate 6-semialdehyde. N6-(L-1,3-Dicarboxypropyl)-L-lysine + NADP+ + H2O <=> L-Glutamate + L-2-Aminoadipate 6-semialdehyde + NADPH + H+ (R02315, EC 1.5.1.10). Catalysed by saccharopine dehydrogenase (NADP+, L-glutamate forming): 118994002.
- L-Pipecolate => (S)-2,3,4,5-Tetrahydropyridine-2-carboxylate. L-Pipecolate + Oxygen <=> (S)-2,3,4,5-Tetrahydropyridine-2-carboxylate + Hydrogen peroxide (R02204, EC 1.5.3.7). Catalysed by sarcosine oxidase / L-pipecolate oxidase: PIPOX (119003608).
- Protein lysine => Procollagen 5-hydroxy-L-lysine. Protein lysine + 2-Oxoglutarate + Oxygen <=> Procollagen 5-hydroxy-L-lysine + Succinate + CO2 (R03376, EC 1.14.11.4). Catalysed by procollagen-lysine,2-oxoglutarate 5-dioxygenase 1: PLOD1 (118986340); lysyl hydroxylase/galactosyltransferase/glucosyltransferase: PLOD3 (118992841).
- Procollagen 5-hydroxy-L-lysine => 5-(D-Galactosyloxy)-L-lysine-procollagen. UDP-alpha-D-galactose + Procollagen 5-hydroxy-L-lysine <=> UDP + 5-(D-Galactosyloxy)-L-lysine-procollagen (R03380, EC 2.4.1.50). Catalysed by collagen beta-1,O-galactosyltransferase: COLGALT1 (118975070), COLGALT2 (118979063); lysyl hydroxylase/galactosyltransferase/glucosyltransferase: PLOD3.
- L-Hydroxylysine => 5-Phosphooxy-L-lysine. GTP + L-Hydroxylysine <=> GDP + 5-Phosphooxy-L-lysine (R03378, EC 2.7.1.81). Catalysed by hydroxylysine kinase: HYKK (118991872).
- 5-Phosphooxy-L-lysine => L-2-Aminoadipate 6-semialdehyde. 5-Phosphooxy-L-lysine + H2O <=> L-2-Aminoadipate 6-semialdehyde + Ammonia + Orthophosphate (R10270, EC 4.2.3.134). Catalysed by 5-phosphonooxy-L-lysine phospho-lyase: PHYKPL (118997275).
- Protein lysine => Protein N6-methyl-L-lysine. Protein lysine + S-Adenosyl-L-methionine <=> Protein N6-methyl-L-lysine + S-Adenosyl-L-homocysteine (R03875, EC 2.1.1.354, 2.1.1.355, 2.1.1.356, 2.1.1.357, 2.1.1.359, 2.1.1.360, 2.1.1.361, 2.1.1.364, 2.1.1.367, 2.1.1.370, 2.1.1.371, 2.1.1.60). Catalysed by [histone H3]-lysine9 N-methyltransferase (ecotropic virus integration site 1 protein): MECOM (118987426); [histone H3]-lysine4 N-trimethyltransferase ASH1L: ASH1L (118990223); [histone H3]-lysine4 N-trimethyltransferase MLL1: KMT2A (118994753); [histone H3]-lysine4 N-trimethyltransferase MLL2: KMT2D (118976513); [histone H3]-lysine4 N-trimethyltransferase MLL3: KMT2C (118975535); [histone H3]-lysine4 N-trimethyltransferase MLL5: KMT2E (118994425); [histone H3]-lysine9 N-trimethyltransferase SUV39H: SUV39H2 (118997120), SUV39H1 (118998320); [histone H3]-lysine9 N-trimethyltransferase EHMT: EHMT1 (118980361), EHMT2 (118987556); [histone H3]-lysine4 N-trimethyltransferase SETD1: SETD1B (118991063); [histone H3]-lysine36 N-trimethyltransferase: SETD2 (118976190); [histone H3]-lysine36 N-dimethyltransferase NSD2: NSD2 (118987730); [histone H3]-lysine4 N-dimethyltransferase / [histone H3]-lysine27 N-dimethyltransferase: NSD3 (118993176); [histone H3]-lysine4/36 N-trimethyltransferase SMYD: SMYD2 (118979114), SMYD1 (118981960), SMYD3 (119003164); [histone H3]-lysine79 N-trimethyltransferase: DOT1L (118984445); [histone H4]-lysine20 N-methyltransferase SETD8: 118974854, KMT5A (118991026); [histone H3]-lysine27 N-trimethyltransferase EZH2: EZH2 (118979486); [histone H3]-lysine4 N-methyltransferase: SETD7 (118995450); [histone H3]-lysine9 N-trimethyltransferase PRDM2: PRDM2 (118986328); [histone H3]-lysine36 N-dimethyltransferase SETMAR: 118989405; [histone H3]-lysine4 N-trimethyltransferase MLL4: KMT2B (118982549); [histone H3]-lysine36 N-dimethyltransferase NSD1: NSD1 (118999742); [histone H3]-lysine27 N-trimethyltransferase EZH1: EZH1 (118978195); [histone H3]-lysine9 N-trimethyltransferase SETDB2: SETDB2 (118981134); calmodulin-lysine N-methyltransferase: CAMKMT (119001233); [histone H4]-lysine20 N-methyltransferase PRDM6: PRDM6 (118975099); [histone H3]-lysine4 N-trimethyltransferase PRDM7/9: 118974321, 118974893, 118974894, 118976788, 118977892, 118977916, 118977921, 118977922, 118977925, 118979238, 118979959, 118980189, 118981125, 118981710, 118987668, 118987718, 118987719, 118988221, 118988656, 118988710, 118988796, 118988798, 118988819, 118989594, 118989678, 118990522, 118990598, 118990612, 118991324, 118991855, 118994916, 118995070, 118995248, 118996187, 118996622, 118997297, 118997299, 118998115, 118999117, 118999156, 119001121, 119003317, 119003891; [histone H3]-lysine9 N-methyltransferase: PRDM16 (118998163).
- Protein N6-methyl-L-lysine => Protein N6,N6-dimethyl-L-lysine. S-Adenosyl-L-methionine + Protein N6-methyl-L-lysine <=> S-Adenosyl-L-homocysteine + Protein N6,N6-dimethyl-L-lysine (R04866, EC 2.1.1.354, 2.1.1.355, 2.1.1.356, 2.1.1.357, 2.1.1.359, 2.1.1.360, 2.1.1.362, 2.1.1.370, 2.1.1.371, 2.1.1.60). Catalysed by [histone H3]-lysine4 N-trimethyltransferase ASH1L: ASH1L; [histone H3]-lysine4 N-trimethyltransferase MLL1: KMT2A; [histone H3]-lysine4 N-trimethyltransferase MLL2: KMT2D; [histone H3]-lysine4 N-trimethyltransferase MLL3: KMT2C; [histone H3]-lysine4 N-trimethyltransferase MLL5: KMT2E; [histone H3]-lysine9 N-trimethyltransferase SUV39H: SUV39H2, SUV39H1; [histone H3]-lysine9 N-trimethyltransferase EHMT: EHMT1, EHMT2; [histone H3]-lysine4 N-trimethyltransferase SETD1: SETD1B; [histone H3]-lysine36 N-trimethyltransferase: SETD2; [histone H3]-lysine36 N-dimethyltransferase NSD2: NSD2; [histone H3]-lysine4 N-dimethyltransferase / [histone H3]-lysine27 N-dimethyltransferase: NSD3; [histone H3]-lysine4/36 N-trimethyltransferase SMYD: SMYD2, SMYD1, SMYD3; [histone H3]-lysine79 N-trimethyltransferase: DOT1L; [histone H4]-N-methyl-L-lysine20 N-methyltransferase: KMT5C (118981365), KMT5B (118998385); [histone H3]-lysine27 N-trimethyltransferase EZH2: EZH2; [histone H3]-lysine9 N-trimethyltransferase PRDM2: PRDM2; [histone H3]-lysine36 N-dimethyltransferase SETMAR: 118989405; [histone H3]-lysine4 N-trimethyltransferase MLL4: KMT2B; [histone H3]-lysine36 N-dimethyltransferase NSD1: NSD1; [histone H3]-lysine27 N-trimethyltransferase EZH1: EZH1; [histone H3]-lysine9 N-trimethyltransferase SETDB2: SETDB2; calmodulin-lysine N-methyltransferase: CAMKMT; [histone H3]-lysine4 N-trimethyltransferase PRDM7/9: 118974321, 118974893, 118974894, 118976788, 118977892, 118977916, 118977921, 118977922, 118977925, 118979238, 118979959, 118980189, 118981125, 118981710, 118987668, 118987718, 118987719, 118988221, 118988656, 118988710, 118988796, 118988798, 118988819, 118989594, 118989678, 118990522, 118990598, 118990612, 118991324, 118991855, 118994916, 118995070, 118995248, 118996187, 118996622, 118997297, 118997299, 118998115, 118999117, 118999156, 119001121, 119003317, 119003891.
- Protein N6,N6-dimethyl-L-lysine => Protein N6,N6,N6-trimethyl-L-lysine. S-Adenosyl-L-methionine + Protein N6,N6-dimethyl-L-lysine <=> S-Adenosyl-L-homocysteine + Protein N6,N6,N6-trimethyl-L-lysine (R04867, EC 2.1.1.354, 2.1.1.355, 2.1.1.356, 2.1.1.359, 2.1.1.360, 2.1.1.60). Catalysed by [histone H3]-lysine4 N-trimethyltransferase ASH1L: ASH1L; [histone H3]-lysine4 N-trimethyltransferase MLL1: KMT2A; [histone H3]-lysine4 N-trimethyltransferase MLL2: KMT2D; [histone H3]-lysine4 N-trimethyltransferase MLL3: KMT2C; [histone H3]-lysine4 N-trimethyltransferase MLL5: KMT2E; [histone H3]-lysine9 N-trimethyltransferase SUV39H: SUV39H2, SUV39H1; [histone H3]-lysine9 N-trimethyltransferase EHMT: EHMT1, EHMT2; [histone H3]-lysine4 N-trimethyltransferase SETD1: SETD1B; [histone H3]-lysine36 N-trimethyltransferase: SETD2; [histone H3]-lysine36 N-dimethyltransferase NSD2: NSD2; [histone H3]-lysine4 N-dimethyltransferase / [histone H3]-lysine27 N-dimethyltransferase: NSD3; [histone H3]-lysine4/36 N-trimethyltransferase SMYD: SMYD2, SMYD1, SMYD3; [histone H3]-lysine79 N-trimethyltransferase: DOT1L; [histone H3]-lysine27 N-trimethyltransferase EZH2: EZH2; [histone H3]-lysine9 N-trimethyltransferase PRDM2: PRDM2; [histone H3]-lysine4 N-trimethyltransferase MLL4: KMT2B; [histone H3]-lysine36 N-dimethyltransferase NSD1: NSD1; [histone H3]-lysine27 N-trimethyltransferase EZH1: EZH1; [histone H3]-lysine9 N-trimethyltransferase SETDB2: SETDB2; calmodulin-lysine N-methyltransferase: CAMKMT; [histone H3]-lysine4 N-trimethyltransferase PRDM7/9: 118974321, 118974893, 118974894, 118976788, 118977892, 118977916, 118977921, 118977922, 118977925, 118979238, 118979959, 118980189, 118981125, 118981710, 118987668, 118987718, 118987719, 118988221, 118988656, 118988710, 118988796, 118988798, 118988819, 118989594, 118989678, 118990522, 118990598, 118990612, 118991324, 118991855, 118994916, 118995070, 118995248, 118996187, 118996622, 118997297, 118997299, 118998115, 118999117, 118999156, 119001121, 119003317, 119003891.
- 4-Trimethylammoniobutanal => 4-Trimethylammoniobutanoate. 4-Trimethylammoniobutanal + NAD+ + H2O <=> 4-Trimethylammoniobutanoate + NADH + H+ (R03283, EC 1.2.1.3, 1.2.1.47). Catalysed by aldehyde dehydrogenase (NAD+): ALDH1B1 (118979740), 118981744, ALDH2 (118991102), ALDH3A2 (119002789); aldehyde dehydrogenase family 9 member A1: ALDH9A1 (118979265); aldehyde dehydrogenase family 7 member A1: ALDH7A1.
- 4-Trimethylammoniobutanoate => Carnitine. 4-Trimethylammoniobutanoate + 2-Oxoglutarate + Oxygen <=> Carnitine + Succinate + CO2 (R02397, EC 1.14.11.1). Catalysed by gamma-butyrobetaine dioxygenase: BBOX1 (118983118).

Name of this pathway: Lysine degradation - Sturnira hondurensis
KEGG pathway shon00310
Class: Metabolism > Amino acid metabolism

## Modules complete in this genome
- Lysine degradation, lysine => saccharopine => acetoacetyl-CoA (M00032)
